Pathway: ABC transporters - Uruburuella suis
KEGG pathway usu02010
Organism: Uruburuella suis (Prokaryotes > Bacteria > Betaproteobacteria > Uruburuella)
Projected from a reference pathway through KEGG orthologs, so not all of it need apply to this organism.
Class: Environmental Information Processing > Membrane transport

Interactions and regulation (reference wiring, genes placed by orthology)
Sulfate/Thiosulfate is linked to the complex of LVJ78_06305 [cysA] + cysW + cysT + LVJ78_06340 [cysP] (relation type not given).
Orthophosphate is linked to the complex of pstB + pstA + pstC + pstS (relation type not given).
Capsular polysaccharide is linked to the complex of LVJ78_11770 [kpsM] + LVJ78_11765 [kpsT] + LVJ78_11775 [kpsE] (relation type not given).
Taurine is linked to the complex of LVJ78_04035 [tauB] + tauC + tauA (relation type not given).
L-Glutamate/L-Aspartate is linked to the complex of LVJ78_09890 [gltL] + LVJ78_09900 [gltJ] + LVJ78_09895 [gltK] + LVJ78_09905 [gltI] (relation type not given).
Thiamine is linked to the complex of LVJ78_12385 [thiQ] + LVJ78_12390 [thiP] + LVJ78_12315 [thiB] (relation type not given).
Fe3+ is linked to the complex of LVJ78_03220 [afuC] + LVJ78_03225 [afuB] + LVJ78_03230 [afuA] (relation type not given).
Molybdate is linked to the complex of LVJ78_05090 [modC] + modB + modA (relation type not given).
L-Cystine is linked to the complex of LVJ78_08070 [tcyC] + LVJ78_08075 [tcyB] + LVJ78_08080 [tcyA] (relation type not given).
Lipoprotein is linked to the complex of lolD + LVJ78_07130 [lolC_E_F] (relation type not given).
Putrescine is linked to the complex of LVJ78_03970 [potI] + potA + LVJ78_05945 [potF]/LVJ78_06945 [potF]/LVJ78_09235 [potF] + LVJ78_03975 [potH] (relation type not given).
Lipopolysaccharide is linked to the complex of lptB + lptG + lptF (relation type not given).
Betaine/Choline/L-Proline is linked to LVJ78_00415 [proV] (relation type not given).
D-Methionine is linked to the complex of LVJ78_03365 [metN] + LVJ78_03370 [metI] + LVJ78_03375 [metQ] (relation type not given).
Urea is linked to the complex of urtE + urtD + urtC + urtB + urtA (relation type not given).
Oligopeptide is linked to the complex of oppF + oppD + oppC + oppB + LVJ78_07555 [oppA] (relation type not given).
Dipeptide/Heme/5-Aminolevulinate is linked to the complex of LVJ78_02280 [dppF] + LVJ78_02285 [dppD] + LVJ78_02290 [dppC] + LVJ78_02295 [dppB] + LVJ78_02300 [dppA] (relation type not given).
Phospholipid is linked to the complex of LVJ78_00520 [mlaF] + mlaE + LVJ78_00505 [mlaC]/LVJ78_06675 [mlaC] + mlaD + LVJ78_00500 [mlaB] (relation type not given).
Fe(III)hydroxamate is linked to the complex of LVJ78_09130 [fhuD] + fhuB (relation type not given).
AI-2/D-Ribose/D-Xylose is linked to the complex of LVJ78_06330 [rbsA] + rbsC + rbsB (relation type not given).

Genes
LVJ78_06340: sulfate ABC transporter substrate-binding protein [K02048]
LVJ78_00395: sulfate ABC transporter substrate-binding protein [K23163]
cysT (LVJ78_06315): sulfate ABC transporter permease subunit CysT [K02046]
cysW (LVJ78_06310): sulfate ABC transporter permease subunit CysW [K02047]
LVJ78_06305: sulfate/molybdate ABC transporter ATP-binding protein [K02045; EC 7.3.2.3]
tauA (LVJ78_04040): taurine ABC transporter substrate-binding protein [K15551]
tauC (LVJ78_04030): taurine ABC transporter permease TauC [K15552]
LVJ78_04035: ATP-binding cassette domain-containing protein [K10831; EC 7.6.2.7]
modA (LVJ78_05075): molybdate ABC transporter substrate-binding protein [K02020]
modB (LVJ78_05085): molybdate ABC transporter permease subunit [K02018]
LVJ78_05090: ABC transporter ATP-binding protein [K02017; EC 7.3.2.5]
LVJ78_03230: extracellular solute-binding protein [K02012]
LVJ78_03225: iron ABC transporter permease [K02011]
LVJ78_03220: ABC transporter ATP-binding protein [K02010; EC 7.2.2.7]
LVJ78_12315: thiamine ABC transporter substrate-binding protein [K02064]
LVJ78_12390: iron ABC transporter permease [K02063]
LVJ78_12385: ABC transporter ATP-binding protein [K02062; EC 7.6.2.15]
LVJ78_05945: polyamine ABC transporter substrate-binding protein [K11073]
LVJ78_06945: polyamine ABC transporter substrate-binding protein [K11073]
LVJ78_09235: extracellular solute-binding protein [K11073]
LVJ78_03970: ABC transporter permease subunit [K11074]
LVJ78_03975: ABC transporter permease subunit [K11075]
potA (LVJ78_03980): polyamine ABC transporter ATP-binding protein [K11076; EC 7.6.2.16]
LVJ78_00415: ATP-binding cassette domain-containing protein [K02000; EC 7.6.2.9]
LVJ78_00505: ABC transporter substrate-binding protein [K07323]
LVJ78_06675: ABC transporter substrate-binding protein [K07323]
mlaD (LVJ78_00510): outer membrane lipid asymmetry maintenance protein MlaD [K02067]
mlaE (LVJ78_00515): lipid asymmetry maintenance ABC transporter permease subunit MlaE [K02066]
LVJ78_00500: STAS domain-containing protein [K07122]
LVJ78_00520: ABC transporter ATP-binding protein [K02065]
rbsB (LVJ78_06320): ribose ABC transporter substrate-binding protein RbsB [K10439]
rbsC (LVJ78_06325): ribose ABC transporter permease [K10440]
LVJ78_06330: sugar ABC transporter ATP-binding protein [K10441; EC 7.5.2.7]
rbsD (LVJ78_06335): D-ribose pyranase [K06726; EC 5.4.99.62]
pstS (LVJ78_09985): phosphate ABC transporter substrate-binding protein PstS [K02040]
pstC (LVJ78_09980): phosphate ABC transporter permease subunit PstC [K02037]
pstA (LVJ78_09975): phosphate ABC transporter permease PstA [K02038]
pstB (LVJ78_09970): phosphate ABC transporter ATP-binding protein PstB [K02036; EC 7.3.2.1]
LVJ78_09905: transporter substrate-binding domain-containing protein [K10001]
LVJ78_09895: ABC transporter permease subunit [K10002]
LVJ78_09900: amino acid ABC transporter permease [K10003]
LVJ78_09890: amino acid ABC transporter ATP-binding protein [K10004; EC 7.4.2.1]
LVJ78_08080: amino acid ABC transporter substrate-binding protein [K02424]
LVJ78_08075: amino acid ABC transporter permease [K10009]
LVJ78_08070: amino acid ABC transporter ATP-binding protein [K10010; EC 7.4.2.1]
LVJ78_03375: MetQ/NlpA family ABC transporter substrate-binding protein [K02073]
LVJ78_03370: ABC transporter permease [K02072]
LVJ78_03365: methionine ABC transporter ATP-binding protein [K02071]
urtA (LVJ78_01205): urea ABC transporter substrate-binding protein [K11959]
urtB (LVJ78_01200): urea ABC transporter permease subunit UrtB [K11960]
urtC (LVJ78_01195): urea ABC transporter permease subunit UrtC [K11961]
urtD (LVJ78_01190): urea ABC transporter ATP-binding protein UrtD [K11962]
urtE (LVJ78_01185): urea ABC transporter ATP-binding subunit UrtE [K11963]
LVJ78_07555: ABC transporter substrate-binding protein [K15580]
oppB (LVJ78_01575): oligopeptide ABC transporter permease OppB [K15581]
oppC (LVJ78_01570): oligopeptide ABC transporter permease OppC [K15582]
oppD (LVJ78_01565): oligopeptide ABC transporter ATP-binding protein OppD [K15583]
oppF (LVJ78_01560): murein tripeptide/oligopeptide ABC transporter ATP binding protein OppF [K10823]
LVJ78_02300: ABC transporter substrate-binding protein [K12368]
LVJ78_02295: ABC transporter permease subunit [K12369]
LVJ78_02290: ABC transporter permease subunit [K12370]
LVJ78_02285: ABC transporter ATP-binding protein [K12371]
LVJ78_02280: ABC transporter ATP-binding protein [K12372]
LVJ78_02315: extracellular solute-binding protein [K13893]
LVJ78_07015: ABC transporter permease subunit [K13894]
LVJ78_07005: ABC transporter permease [K13895]
LVJ78_07000: dipeptide ABC transporter ATP-binding protein [K13896]
LVJ78_09130: ABC transporter substrate-binding protein [K23227]
fhuB (LVJ78_09135): Fe(3+)-hydroxamate ABC transporter permease FhuB [K23228]
LVJ78_11775: capsule biosynthesis protein [K10107]
LVJ78_11770: ABC transporter permease [K09688]
LVJ78_11765: ABC transporter ATP-binding protein [K09689; EC 7.6.2.12]
LVJ78_07130: lipoprotein-releasing ABC transporter permease subunit [K09808]
lolD (LVJ78_07125): lipoprotein-releasing ABC transporter ATP-binding protein LolD [K09810; EC 7.6.2.-]
lptF (LVJ78_04345): LPS export ABC transporter permease LptF [K07091]
lptG (LVJ78_04340): LPS export ABC transporter permease LptG [K11720]
lptB (LVJ78_10610): LPS export ABC transporter ATP-binding protein [K06861; EC 7.5.2.5]
LVJ78_10340: ABC transporter permease [K19341]
LVJ78_10345: ABC transporter ATP-binding protein [K19340]
ftsX (LVJ78_00045): permease-like cell division protein FtsX [K09811]
ftsE (LVJ78_00040): cell division ATP-binding protein FtsE [K09812]
msbA (LVJ78_08525): lipid A export permease/ATP-binding protein MsbA [K11085; EC 7.5.2.6]
LVJ78_00650: ABC transporter ATP-binding protein/permease [K18893]
LVJ78_05210: type I secretion system permease/ATPase [K12541]
cydC (LVJ78_07100): thiol reductant ABC exporter subunit CydC [K16012]
cydD (LVJ78_07105): thiol reductant ABC exporter subunit CydD [K16013]
LVJ78_09750: MacB family efflux pump subunit [K05685; EC 7.6.2.-]
LVJ78_09110: multidrug ABC transporter permease/ATP-binding protein [K06159]
LVJ78_08705: ABC transporter ATP-binding protein/permease [K02471]
LVJ78_09240: ABC transporter ATP-binding protein/permease [K02471]
